L-proline biosynthesis in Betula platyphylla

Class: Amino-acid biosynthesis. Proteins placed by automatic annotation (unreviewed entries).

Sub-pathway: L-glutamate 5-semialdehyde from L-glutamate
Step 2 of 2: glutamate-5-semialdehyde dehydrogenase (EC 1.2.1.41); glutamate 5-kinase (EC 2.7.2.11). Genes: P5CS2 (A0A0H4CPR7), P5CS1 (A0A0H4CUP3)
  L-glutamate 5-semialdehyde + phosphate + NADP(+) = L-glutamyl 5-phosphate + NADPH + H(+) [RHEA:19541]
  L-glutamate + ATP = L-glutamyl 5-phosphate + ADP [RHEA:14877]
